L-proline biosynthesis in Cryobacterium serini

Class: Amino-acid biosynthesis. Proteins placed by automatic annotation (unreviewed entries).

Sub-pathway: L-glutamate 5-semialdehyde from L-glutamate
Step 1 of 2: glutamate 5-kinase (EC 2.7.2.11). Genes: proB (E3T51_06735, A0A4R9BQJ8), proB (E3T51_06740, A0A4R9BQZ6)
  L-glutamate + ATP = L-glutamyl 5-phosphate + ADP [RHEA:14877]
Step 2 of 2: glutamate-5-semialdehyde dehydrogenase (EC 1.2.1.41). Genes: proA (E3T51_06745, A0A4R9BQH7)
  L-glutamate 5-semialdehyde + phosphate + NADP(+) = L-glutamyl 5-phosphate + NADPH + H(+) [RHEA:19541]

Sub-pathway: L-proline from L-glutamate 5-semialdehyde
Step 1 of 1: pyrroline-5-carboxylate reductase (EC 1.5.1.2). Genes: proC (E3T51_12030, A0A4R9BKB8)
  L-proline + NADP(+) = (S)-1-pyrroline-5-carboxylate + NADPH + 2 H(+) [RHEA:14109]
  L-proline + NAD(+) = (S)-1-pyrroline-5-carboxylate + NADH + 2 H(+) [RHEA:14105]

Not placed at a step:
Other members. Genes: rocD (E3T51_03730, A0A4R9BSD7)
